IMP biosynthesis via salvage pathway in Runella rosea

Class: Purine metabolism. Proteins placed by automatic annotation (unreviewed entries).

Sub-pathway: IMP from hypoxanthine
Step 1 of 1: hypoxanthine phosphoribosyltransferase (EC 2.4.2.8). Genes: hpt (DR864_17910, A0A344TLG1)
  IMP + diphosphate = hypoxanthine + 5-phospho-alpha-D-ribose 1-diphosphate [RHEA:17973]
  GMP + diphosphate = guanine + 5-phospho-alpha-D-ribose 1-diphosphate [RHEA:25424]
